Phospholipid metabolism in Marisediminicola antarctica

Class: Lipid metabolism. Proteins placed by automatic annotation (unreviewed entries).

Other members. Genes: BHD05_11715 (A0A7L5AI27), BHD05_13095 (A0A7L5AIM3)
